Peroxisomal fatty acid beta-oxidation in Syncephalis pseudoplumigaleata

Class: Lipid metabolism. Proteins placed by automatic annotation (unreviewed entries).

Member: acyl-CoA oxidase (EC 1.3.3.6). Genes: SYNPS1DRAFT_14497 (A0A4P9Z1K8), SYNPS1DRAFT_14153 (A0A4P9Z395), SYNPS1DRAFT_32613 (A0A4P9Z3D2)
  a 2,3-saturated acyl-CoA + O2 = a (2E)-enoyl-CoA + H2O2 [RHEA:38959]
